Unassigned in Staphylococcus lentus ERR2221130
Subsystem of AGORA2 Staphylococcus lentus ERR2221130, a genome-scale metabolic model of Staphylococcus lentus ERR2221130, version 2.01. It holds 5 reactions and 5 genes.

1. Propanoate:CoA ligase (AMP-forming) irreversible
   ATP + H+ + Propionate => Propinol adenylate + Diphosphate  (cytosol)
   Genes: ERR2221130.contigs.RAST.CDS.856

2. Propinol Adenylate:Coa Ligase (AMP-Forming) Ec:6.2.1.17 Ec:6.2.1.1
   Propinol adenylate + CoA <=> AMP + H+ + Propanoyl-CoA  (cytosol)
   Genes: ERR2221130.contigs.RAST.CDS.856

3. ATP:(R)-Glycerate 3-Phosphotransferase Ec:2.7.1.31
   ATP + D-glycerate => 3-Phospho-D-glycerate + ADP + H+  (cytosol)
   Genes: ERR2221130.contigs.RAST.CDS.2552 or ERR2221130.contigs.RAST.CDS.1606 or ERR2221130.contigs.RAST.CDS.1628

4. Isocitrate:NADP+ Oxidoreductase (Decarboxylating) Ec:1.1.1.42
   Isocitrate + NADP+ <=> oxalatosuccinate(3-) + H+ + NADPH  (cytosol)
   Genes: ERR2221130.contigs.RAST.CDS.899

5. Oxalosuccinate:NADP+ Oxidoreductase (Decarboxylating) Ec:1.1.1.42
   oxalatosuccinate(3-) + H+ => 2-Oxoglutarate + CO2  (cytosol)
   Genes: ERR2221130.contigs.RAST.CDS.899

Genes: ERR2221130.contigs.RAST.CDS.899, ERR2221130.contigs.RAST.CDS.856, ERR2221130.contigs.RAST.CDS.2552, ERR2221130.contigs.RAST.CDS.1606, ERR2221130.contigs.RAST.CDS.1628